Organism: Beta vulgaris subsp. vulgaris
Source: MapMan bin assignment (MapMan store resource 534)

Genes assigned to this bin (1):
- bv_006460_trdy

MapMan bin: Carbohydrate metabolism > oligosaccharide metabolism > alkaline alpha-galactosidase (SIP2)
Identifier: 3.4.5
Parent bin: Carbohydrate metabolism > oligosaccharide metabolism
